Pentose phosphate pathway in Denitrificimonas caeni CE14

Genome GCF_027498055.1 (Gammaproteobacteria); 6 of 8 orthologous groups present.

- Zwf, Glucose-6-phosphate dehydrogenase (COG0364; EC 1.1.1.49): O6P33_RS03260 (WP_269819452.1, 478 aa)
  D-glucose 6-phosphate + NADP(+) = 6-phospho-D-glucono-1,5-lactone + NADPH + H(+)
- Pgl, 6-phosphogluconolactonase (COG0363; EC 3.1.1.31): O6P33_RS09145 (WP_269817478.1, 227 aa), O6P33_RS11415 (WP_269817899.1, 249 aa)
  6-phospho-D-glucono-1,5-lactone + H2O = 6-phospho-D-gluconate + H(+)
- Rpe, Ribulose-5-phosphate 3-epimerase (COG0036; EC 5.1.3.1): O6P33_RS03485 (WP_269818860.1, 224 aa)
  D-ribulose 5-phosphate = D-xylulose 5-phosphate
- RpiA, Ribose 5-phosphate isomerase A (COG0120; EC 5.3.1.6): O6P33_RS03080 (WP_269818784.1, 225 aa)
  aldehydo-D-ribose 5-phosphate = D-ribulose 5-phosphate
- TktA, Transketolase (COG0021; EC 2.2.1.1): O6P33_RS02815 (WP_269818734.1, 666 aa)
  D-sedoheptulose 7-phosphate + D-glyceraldehyde 3-phosphate = aldehydo-D-ribose 5-phosphate + D-xylulose 5-phosphate
- TalB, Transaldolase (COG0176; EC 2.2.1.2): O6P33_RS09400 (WP_269817525.1, 305 aa)
  D-sedoheptulose 7-phosphate + D-glyceraldehyde 3-phosphate = D-erythrose 4-phosphate + beta-D-fructose 6-phosphate
Not found in this genome: Gnd (COG0362), RpiB (COG0698)
